NAD Metabolism in Thermus filiformis ATCC 43280
Subsystem of EMBL GEMs Thermus filiformis ATCC 43280, a genome-scale metabolic model of Thermus filiformis ATCC 43280. It holds 4 reactions and 3 genes.
The model file names no subsystems; reactions are grouped by the subsystem or pathway that their identifiers have in BiGG, VMH, KEGG or MetaCyc, so a group may be only a fragment of its pathway.

- H2O + NMN -> Phosphate + N Ribosylnicotinamide C11H15N2O5 in the cytosol. Nicotinamide ribonucleotide phosphohydrolase (EC 3.1.3.5), encoded by WP_038060505.1.
- Phosphate + N Ribosylnicotinamide C11H15N2O5 <-> H+ + Nicotinamide + Alpha-D-Ribose 1-phosphate in the cytosol. Purine nucleoside phosphorylase (EC 2.4.2.1), encoded by WP_038060786.1 or WP_038061975.1.
- H+ + Nicotinate + Alpha-D-Ribose 1-phosphate -> Phosphate + Nicotinate D-ribonucleoside in the cytosol. Nucleotide phosphatase (EC 2.4.2.1), encoded by WP_038061975.1.
- ATP + Nicotinate D-ribonucleoside -> ADP + H+ + Nicotinate D-ribonucleotide in the cytosol. Nicotinate D-ribonucleotide synthase (ATP) (EC 2.7.1.173), encoded by WP_038060505.1.

Genes: WP_038060505.1, WP_038061975.1, WP_038060786.1